Glycolysis / Gluconeogenesis - Devosia rhizoryzae
KEGG pathway drh00010
Organism: Devosia rhizoryzae (Prokaryotes > Bacteria > Alphaproteobacteria > Devosia)
The steps and any description are KEGG's general ones. This genome's genes are matched to them by orthology.
Class: Metabolism > Carbohydrate metabolism

## Gluconeogenesis, oxaloacetate => fructose-6P (module M00003, complete in this genome)
1) Oxaloacetate => Phosphoenolpyruvate. ATP + Oxaloacetate <=> ADP + Phosphoenolpyruvate + CO2 (R00341, EC 4.1.1.49). Catalysed by phosphoenolpyruvate carboxykinase (ATP): pckA (JI748_13455).
2) Phosphoenolpyruvate <=> 2-Phospho-D-glycerate. 2-Phospho-D-glycerate <=> Phosphoenolpyruvate + H2O (R00658, EC 4.2.1.11). Catalysed by enolase 1/2/3: eno (JI748_06215).
3) 2-Phospho-D-glycerate <=> 3-Phospho-D-glycerate (R01518, EC 5.4.2.11). Catalysed by 2,3-bisphosphoglycerate-dependent phosphoglycerate mutase: JI748_15350.
4) 3-Phospho-D-glycerate <=> 3-Phospho-D-glyceroyl phosphate. ATP + 3-Phospho-D-glycerate <=> ADP + 3-Phospho-D-glyceroyl phosphate (R01512, EC 2.7.2.3). Catalysed by phosphoglycerate kinase: JI748_01355.
5) 3-Phospho-D-glyceroyl phosphate <=> D-Glyceraldehyde 3-phosphate. D-Glyceraldehyde 3-phosphate + Orthophosphate + NAD+ <=> 3-Phospho-D-glyceroyl phosphate + NADH + H+ (R01061, EC 1.2.1.12). Catalysed by glyceraldehyde 3-phosphate dehydrogenase (phosphorylating): gap (JI748_01390).
6) D-Glyceraldehyde 3-phosphate <=> Glycerone phosphate (R01015, EC 5.3.1.1). Catalysed by triosephosphate isomerase (TIM): JI748_06190.
7) Glycerone phosphate + D-Glyceraldehyde 3-phosphate <=> D-Fructose 1,6-bisphosphate. D-Fructose 1,6-bisphosphate <=> Glycerone phosphate + D-Glyceraldehyde 3-phosphate (R01068, EC 4.1.2.13). Catalysed by fructose-bisphosphate aldolase, class I: JI748_01350.
8) D-Fructose 1,6-bisphosphate => D-Fructose 6-phosphate. D-Fructose 1,6-bisphosphate + H2O <=> D-Fructose 6-phosphate + Orthophosphate (R00762, EC 3.1.3.11). Catalysed by fructose-1,6-bisphosphatase I: JI748_08655; fructose-1,6-bisphosphatase II / sedoheptulose-1,7-bisphosphatase: glpX (JI748_07800).

## Pyruvate oxidation, pyruvate => acetyl-CoA (module M00307, complete in this genome)
1) Pyruvate + Thiamin diphosphate => 2-(alpha-Hydroxyethyl)thiamine diphosphate. Pyruvate + Thiamin diphosphate <=> 2-(alpha-Hydroxyethyl)thiamine diphosphate + CO2 (R00014, EC 1.2.4.1). Catalysed by pyruvate dehydrogenase E1 component subunit alpha: pdhA (JI748_06385); pyruvate dehydrogenase E1 component subunit beta: JI748_06375.
2) 2-(alpha-Hydroxyethyl)thiamine diphosphate + Enzyme N6-(lipoyl)lysine <=> [Dihydrolipoyllysine-residue acetyltransferase] S-acetyldihydrolipoyllysine + Thiamin diphosphate (R03270, EC 1.2.4.1). Catalysed by pyruvate dehydrogenase E1 component subunit alpha: pdhA; pyruvate dehydrogenase E1 component subunit beta: JI748_06375.
3) [Dihydrolipoyllysine-residue acetyltransferase] S-acetyldihydrolipoyllysine <=> Acetyl-CoA + Enzyme N6-(dihydrolipoyl)lysine. Acetyl-CoA + Enzyme N6-(dihydrolipoyl)lysine <=> CoA + [Dihydrolipoyllysine-residue acetyltransferase] S-acetyldihydrolipoyllysine (R02569, EC 2.3.1.12). Catalysed by pyruvate dehydrogenase E2 component (dihydrolipoyllysine-residue acetyltransferase): JI748_06370.
  Alternative to steps 1-3: Pyruvate => Acetyl-CoA. Pyruvate + CoA + NAD+ <=> Acetyl-CoA + CO2 + NADH + H+ (R00209, EC 1.2.1.104). Catalysed by pyruvate dehydrogenase E1 component subunit alpha: pdhA; pyruvate dehydrogenase E1 component subunit beta: JI748_06375; dihydrolipoyl dehydrogenase: JI748_01800, lpdA (JI748_06355); pyruvate dehydrogenase E2 component (dihydrolipoyllysine-residue acetyltransferase): JI748_06370.
4) Enzyme N6-(dihydrolipoyl)lysine <=> Enzyme N6-(lipoyl)lysine. Enzyme N6-(dihydrolipoyl)lysine + NAD+ <=> Enzyme N6-(lipoyl)lysine + NADH + H+ (R07618, EC 1.8.1.4). Catalysed by dihydrolipoyl dehydrogenase: JI748_01800, lpdA.

## Glycolysis (Embden-Meyerhof pathway), glucose => pyruvate (module M00001, partly present)
1) alpha-D-Glucose => alpha-D-Glucose 6-phosphate. Reaction R01786 or R02189 or R09085. No gene is listed for this step.
2) alpha-D-Glucose 6-phosphate <=> D-Fructose 6-phosphate (R13199, EC 5.3.1.9). Catalysed by glucose-6-phosphate isomerase: pgi (JI748_06770).
3) D-Fructose 6-phosphate => D-Fructose 1,6-bisphosphate. Reaction R00756 or R05805. No gene is listed for this step.
4) D-Fructose 1,6-bisphosphate <=> Glycerone phosphate + D-Glyceraldehyde 3-phosphate. Reaction R01068 (JI748_01350), as in step 7 of module M00003.
5) Glycerone phosphate <=> D-Glyceraldehyde 3-phosphate. Reaction R01015 (JI748_06190), as in step 6 of module M00003.
6) D-Glyceraldehyde 3-phosphate <=> 3-Phospho-D-glyceroyl phosphate. Reaction R01061 (gap), as in step 5 of module M00003.
7) 3-Phospho-D-glyceroyl phosphate <=> 3-Phospho-D-glycerate. Reaction R01512 (JI748_01355), as in step 4 of module M00003.
8) 3-Phospho-D-glycerate <=> 2-Phospho-D-glycerate. Reaction R01518 (JI748_15350), as in step 3 of module M00003.
9) 2-Phospho-D-glycerate <=> Phosphoenolpyruvate. Reaction R00658 (eno), as in step 2 of module M00003.
10) Phosphoenolpyruvate => Pyruvate. ATP + Pyruvate <=> ADP + Phosphoenolpyruvate (R00200, EC 2.7.1.40). Catalysed by pyruvate kinase: pyk (JI748_00665).

## Further reactions
  alpha-D-Glucose <=> beta-D-Glucose (R01602, EC 5.1.3.3). Catalysed by aldose 1-epimerase: JI748_14805.
  alpha-D-Glucose 6-phosphate <=> beta-D-Glucose 6-phosphate (R02739, EC 5.3.1.9). Catalysed by glucose-6-phosphate isomerase: pgi.
  alpha-D-Glucose 6-phosphate <=> beta-D-Fructose 6-phosphate (R02740, EC 5.3.1.9). Catalysed by glucose-6-phosphate isomerase: pgi.
  Pyruvate <=> Phosphoenolpyruvate. ATP + Pyruvate + Orthophosphate <=> AMP + Phosphoenolpyruvate + Diphosphate (R00206, EC 2.7.9.1). Catalysed by pyruvate, orthophosphate dikinase: JI748_09940.
  Acetate => Acetyl-CoA. ATP + Acetate + CoA <=> AMP + Diphosphate + Acetyl-CoA (R00235, EC 6.2.1.1). Catalysed by acetyl-CoA synthetase: acs (JI748_04320).
  Acetaldehyde <=> Acetate. Acetaldehyde + NAD+ + H2O <=> Acetate + NADH + H+ (R00710, EC 1.2.1.3). Catalysed by aldehyde dehydrogenase (NAD+): JI748_11740, JI748_12490.
  Ethanol <=> Acetaldehyde. Ethanol + NAD+ <=> Acetaldehyde + NADH + H+ (R00754, EC 1.1.1.1). Catalysed by S-(hydroxymethyl)glutathione dehydrogenase / alcohol dehydrogenase: JI748_05275.
  D-Glucose 1-phosphate <=> alpha-D-Glucose 6-phosphate (R00959, EC 5.4.2.2). Catalysed by phosphoglucomutase: JI748_03690.
  Salicin 6-phosphate => beta-D-Glucose 6-phosphate. Salicin 6-phosphate + H2O <=> Salicyl alcohol + beta-D-Glucose 6-phosphate (R05134, EC 3.2.1.86). Catalysed by 6-phospho-beta-glucosidase: JI748_16370.
  Arbutin 6-phosphate => beta-D-Glucose 6-phosphate. Arbutin 6-phosphate + H2O <=> Hydroquinone + beta-D-Glucose 6-phosphate (R05133, EC 3.2.1.86). Catalysed by 6-phospho-beta-glucosidase: JI748_16370.

## Modules complete in this genome
  Glycolysis, core module involving three-carbon compounds (M00002)
  Gluconeogenesis, oxaloacetate => fructose-6P (M00003)
  Pyruvate oxidation, pyruvate => acetyl-CoA (M00307)
